# Other glycan degradation - Rhizobium oryzihabitans
KEGG pathway roy00511
Organism: Rhizobium oryzihabitans (Prokaryotes > Bacteria > Alphaproteobacteria > Rhizobium)
Derived from the reference map by orthology, which does not show that the pathway is active here.
Class: Metabolism > Glycan biosynthesis and metabolism

[Genes]
* G3A56_12785: beta-N-acetylhexosaminidase [K12373; EC 3.2.1.52]
* G3A56_03445: glycoside hydrolase family 2 protein [K01192; EC 3.2.1.25]
* G3A56_12890: glycoside hydrolase family 2 protein [K01192; EC 3.2.1.25]
